# LRRTM2
Organism: Callithrix jacchus

Ligands in cell-cell communication lists:
- NRXN1: listed by ConnectomeDB2025; inferred from the human pair; PMID 20064387, 39394199
- NRXN2: listed by ConnectomeDB2025; inferred from the human pair; PMID 20064387
- NRXN3: listed by ConnectomeDB2025; inferred from the human pair; PMID 20064387